L-serine biosynthesis in Aestuariispira insulae

Class: Amino-acid biosynthesis. Proteins placed by automatic annotation (unreviewed entries).

Sub-pathway: L-serine from 3-phospho-D-glycerate
Step 1 of 3: phosphoglycerate dehydrogenase (EC 1.1.1.95); 2-oxoglutarate reductase (EC 1.1.1.399). Genes: DFP90_101484 (A0A3D9HWD4)
  (2R)-3-phosphoglycerate + NAD(+) = 3-phosphooxypyruvate + NADH + H(+) [RHEA:12641]
  (R)-2-hydroxyglutarate + NAD(+) = 2-oxoglutarate + NADH + H(+) [RHEA:49612]
Step 2 of 3: phosphoserine transaminase (EC 2.6.1.52). Genes: DFP90_101485 (A0A3D9HW22)
  O-phospho-L-serine + 2-oxoglutarate = 3-phosphooxypyruvate + L-glutamate [RHEA:14329]
Step 3 of 3: phosphoserine phosphatase (EC 3.1.3.3). Genes: DFP90_1011004 (A0A3D9HXV6)
  O-phospho-D-serine + H2O = D-serine + phosphate [RHEA:24873]
  O-phospho-L-serine + H2O = L-serine + phosphate [RHEA:21208]
